Pathway: Pentose phosphate pathway - Candidatus Nanosynbacter sp. TM7-008
KEGG pathway nant00030
Organism: Candidatus Nanosynbacter sp. TM7-008 (Prokaryotes > Bacteria > Bacteria incertae sedis > Nanosynbacter)
Genes are placed on KEGG's reference pathway by orthology. The organism may not use every step.
Only part of this genome's gene assignments is listed here.
Class: Metabolism > Carbohydrate metabolism

The pentose phosphate pathway is a process of glucose turnover that produces NADPH as reducing equivalents and pentoses as essential parts of nucleotides. There are two different phases in the pathway. One is irreversible oxidative phase in which glucose-6P is converted to ribulose-5P by oxidative decarboxylation, and NADPH is generated. The other is reversible non-oxidative phase in which phosphorylated sugars are interconverted to generate xylulose-5P, ribulose-5P, and ribose-5P. Phosphoribosyl pyrophosphate (PRPP) formed from ribose-5P is an activated compound used in the biosynthesis of histidine and purine/pyrimidine nucleotides. This pathway map also shows the Entner-Doudoroff pathway where 6-P-gluconate is dehydrated and then cleaved into pyruvate and glyceraldehyde-3P.

Reactions
- D-Fructose 6-phosphate <=> alpha-D-Glucose 6-phosphate. alpha-D-Glucose 6-phosphate <=> D-Fructose 6-phosphate (R13199, EC 5.3.1.9). Catalysed by glucose/mannose-6-phosphate isomerase: LRM48_000200.
- alpha-D-Glucose 6-phosphate <=> beta-D-Glucose 6-phosphate (R02739, EC 5.3.1.9). Catalysed by glucose/mannose-6-phosphate isomerase: LRM48_000200.
- alpha-D-Glucose 6-phosphate <=> beta-D-Fructose 6-phosphate (R02740, EC 5.3.1.9). Catalysed by glucose/mannose-6-phosphate isomerase: LRM48_000200.
